beta-Alanine metabolism - Veillonella rogosae
KEGG pathway vrg00410
Organism: Veillonella rogosae (Prokaryotes > Bacteria > other Bacillota > Veillonella)
Projected from a reference pathway through KEGG orthologs, so not all of it need apply to this organism.
Class: Metabolism > Metabolism of other amino acids

## Reactions
- beta-Alanine => Pantothenate. ATP + (R)-Pantoate + beta-Alanine <=> AMP + Diphosphate + Pantothenate (R02473, EC 6.3.2.1). Catalysed by pantoate--beta-alanine ligase: panC (OKW85_04805).
- L-Aspartate => beta-Alanine. L-Aspartate <=> beta-Alanine + CO2 (R00489, EC 4.1.1.11). Catalysed by aspartate 1-decarboxylase: OKW85_04810.
- 5,6-Dihydrouracil <=> 3-Ureidopropionate. 5,6-Dihydrouracil + H2O <=> 3-Ureidopropionate (R02269, EC 3.5.2.2). Catalysed by dihydropyrimidinase: hydA (OKW85_02980).
- 3-Ureidopropionate <=> beta-Alanine. 3-Ureidopropionate + H2O <=> beta-Alanine + CO2 + Ammonia (R00905, EC 3.5.1.6). Catalysed by beta-ureidopropionase / N-carbamoyl-L-amino-acid hydrolase: OKW85_00855.
- 3-Aminopropanal => beta-Alanine. 3-Aminopropanal + NAD+ + H2O <=> beta-Alanine + NADH + H+ (R00904, EC 1.2.1.3). Catalysed by aldehyde dehydrogenase (NAD+): OKW85_07240.
- 4-Aminobutyraldehyde => 4-Aminobutanoate. 4-Aminobutyraldehyde + NAD+ + H2O <=> 4-Aminobutanoate + NADH + H+ (R02549, EC 1.2.1.3). Catalysed by aldehyde dehydrogenase (NAD+): OKW85_07240.
